One subsystem of Gut microbiome atlas model msp_1947, a genome-scale metabolic model of unclassified Lactobacillus (metagenomic species pangenome msp_1947): 10 reactions.
The model file names no subsystems; reactions are grouped by the subsystem or pathway that their identifiers have in BiGG, VMH, KEGG or MetaCyc, so a group may be only a fragment of its pathway.

1. NAD+ phosphohydrolase, EC 3.6.1.22, 3.6.1.9
   H2O + NAD -> AMP + Nicotinamide ribonucleotide  (cytosol)

2. ATP:nicotinamide-nucleotide adenylyltransferase, EC 2.7.7.1, 2.7.7.18
   ATP + Nicotinamide ribonucleotide <-> NAD + PPi  (cytosol)

3. Nicotinamide-D-ribonucleotide amidohydrolase, EC 3.5.1.42
   H2O + Nicotinamide ribonucleotide -> NH3 + Nicotinate ribonucleotide  (cytosol)

4. Nicotinate D-ribonucleotide:pyrophosphate phosphoribosyltransferase, EC 2.4.2.11
   PPi + Nicotinate ribonucleotide <-> H+ + PRPP + Niacin  (cytosol)

5. ATP:nicotinamide-nucleotide adenylyltransferase, EC 2.7.7.1, 2.7.7.18
   ATP + Nicotinate ribonucleotide <-> PPi + Deamido-NAD  (cytosol)

6. Deamino-NAD+:ammonia ligase (AMP-forming), EC 6.3.1.5
   ATP + NH3 + Deamido-NAD -> NAD + PPi + AMP  (cytosol)

7. Deamino-NAD+ nucleotidohydrolase, EC 3.6.1.9, 3.6.1.22
   H2O + Deamido-NAD -> AMP + Nicotinate ribonucleotide  (cytosol)

8. N-Ribosylnicotinamide ribohydrolase, EC 3.2.2.1
   H2O + N-Ribosylnicotinamide -> H+ + D-Ribose + Nicotinamide  (cytosol)

9. L-aspartate:NADP+ oxidoreductase (deaminating), EC 1.4.1.21
   NADP + L-Aspartate -> NADPH + 2 H+ + Iminoaspartate  (cytosol)

10. L-aspartate:NAD+ oxidoreductase (deaminating), EC 1.4.1.21
   NAD + L-Aspartate -> NADH + 2 H+ + Iminoaspartate  (cytosol)

Subsystem: Nicotinate and nicotinamide metabolism